L-methionine biosynthesis via salvage pathway in Pseudomonas syringae pv. coryli

Class: Amino-acid biosynthesis. Proteins placed by automatic annotation (unreviewed entries).

Sub-pathway: S-methyl-5-thio-alpha-D-ribose 1-phosphate from S-methyl-5'-thioadenosine (phosphorylase route)
Step 1 of 1: S-methyl-5'-thioadenosine phosphorylase (EC 2.4.2.28). Genes: mtnP (ALO75_101144, A0A0P9M3R6)
  S-methyl-5'-thioadenosine + phosphate = 5-(methylsulfanyl)-alpha-D-ribose 1-phosphate + adenine [RHEA:11852]

Sub-pathway: L-methionine from S-methyl-5-thio-alpha-D-ribose 1-phosphate
Step 1 of 6: S-methyl-5-thioribose-1-phosphate isomerase (EC 5.3.1.23). Genes: mtnA (ALO75_100226, A0A0P9NYA0)
  5-(methylsulfanyl)-alpha-D-ribose 1-phosphate = 5-(methylsulfanyl)-D-ribulose 1-phosphate [RHEA:19989]
  5-deoxy-alpha-D-ribose 1-phosphate = 5-deoxy-D-ribulose 1-phosphate [RHEA:61296]
Step 2 of 6: methylthioribulose 1-phosphate dehydratase (EC 4.2.1.109). Genes: mtnB (ALO75_02980, A0A0P9QB72)
  5-(methylsulfanyl)-D-ribulose 1-phosphate = 5-methylsulfanyl-2,3-dioxopentyl phosphate + H2O [RHEA:15549]
Step 3 of 6: acireductone synthase (EC 3.1.3.77). Genes: mtnC (ALO75_02978, A0A0P9PEZ9)
  5-methylsulfanyl-2,3-dioxopentyl phosphate + H2O = 1,2-dihydroxy-5-(methylsulfanyl)pent-1-en-3-one + phosphate [RHEA:21700]
Step 5 of 6: acireductone dioxygenase (Fe(2+)-requiring) (EC 1.13.11.54); acireductone dioxygenase (Ni(2+)-requiring) (EC 1.13.11.53). Genes: mtnD (ALO75_02979, A0A0P9TG34)
  1,2-dihydroxy-5-(methylsulfanyl)pent-1-en-3-one + O2 = 4-methylsulfanyl-2-oxobutanoate + formate + 2 H(+) [RHEA:24504]
  1,2-dihydroxy-5-(methylsulfanyl)pent-1-en-3-one + O2 = 3-(methylsulfanyl)propanoate + CO + formate + 2 H(+) [RHEA:14161]
